EMBL GEMs Lunatimonas lonarensis AK24: Aromatic Compounds Degradation, B Ketoadipate pathway
Organism: Lunatimonas lonarensis AK24
5 reactions and 3 genes.
The model file names no subsystems; reactions are grouped by the subsystem or pathway that their identifiers have in BiGG, VMH, KEGG or MetaCyc, so a group may be only a fragment of its pathway.

- 3-Dehydroshikimate → H2O + 3,4-Dihydroxybenzoate in the cytosol. Dehydroshikimate dehydratase (EC 4.2.1.118), encoded by WP_010856415.1.
- O2 + 3,4-Dihydroxybenzoate → 2 H+ + Cis,cis-Butadiene-1,2,4-tricarboxylate in the cytosol. Protocatechuate 3 4 dioxygenase (EC 1.13.11.3), no gene assigned.
- H+ + Cis,cis-Butadiene-1,2,4-tricarboxylate → 4-Carboxymuconolactone in the cytosol. MUCCY kt (EC 5.5.1.2), no gene assigned.
- H+ + 4-Carboxymuconolactone → CO2 + 5-Oxo-4,5-dihydrofuran-2-acetate in the cytosol. 4CMLCL kt (EC 4.1.1.44), no gene assigned.
- H2O + 5-Oxo-4,5-dihydrofuran-2-acetate → H+ + 3-Oxoadipate in the cytosol. 3-oxoadipate enol-lactone hydrolase (EC 3.1.1.24), encoded by WP_010856047.1 or WP_010856573.1.

Genes: WP_010856415.1, WP_010856047.1, WP_010856573.1